Histidine biosynthesis in Phreatobacter cathodiphilus S-12

Genome GCF_003008515.1 (Alphaproteobacteria); 9 of 11 orthologous groups present.

- PrsA, Phosphoribosylpyrophosphate synthetase (COG0462; EC 2.7.6.1): C6569_RS06745 (WP_106748121.1, 316 aa)
- HisG, ATP phosphoribosyltransferase (COG0040; EC 2.4.2.17): C6569_RS21465 (WP_106750777.1, 325 aa)
- HisI2, Phosphoribosyl-ATP pyrophosphohydrolase (COG0140; EC 3.6.1.31): C6569_RS15730 (WP_106749725.1, 108 aa), C6569_RS17310 (WP_106750048.1, 112 aa)
- HisI1, Phosphoribosyl-AMP cyclohydrolase (COG0139; EC 3.5.4.19): C6569_RS09925 (WP_106748692.1, 150 aa)
- HisA, Phosphoribosylformimino-5-aminoimidazole carboxamide ribonucleotide (ProFAR) isomerase (COG0106; EC 5.3.1.16): C6569_RS19325 (WP_106750401.1, 245 aa)
- HisF, Imidazole glycerol-phosphate, synthase subunit (COG0107; EC 4.3.2.10): C6569_RS19335 (WP_106750403.1, 262 aa)
- HisH, Imidazole glycerol-phosphate synthase, glutamine amidotransferase subunit (COG0118; EC 4.3.2.10): C6569_RS19320 (WP_106750400.1, 216 aa)
- HisB2, Imidazole glycerol-phosphate dehydratase (COG0131; EC 4.2.1.19): C6569_RS19310 (WP_106750398.1, 195 aa)
- HisD, Histidinol dehydrogenase (COG0141; EC 1.1.1.23): C6569_RS15285 (WP_106749649.1, 434 aa)
Not found in this genome: HisB1/GmhB (COG0241), HIS2 (COG1387)
